DTMP biosynthesis via salvage pathway in Leeia aquatica

Class: Pyrimidine metabolism. Proteins placed by automatic annotation (unreviewed entries).

Sub-pathway: dTMP from thymine
Step 1 of 2: thymidine phosphorylase (EC 2.4.2.4); pyrimidine-nucleoside phosphorylase (EC 2.4.2.2). Genes: deoA (HF682_13950, A0A847S8G7)
  thymidine + phosphate = 2-deoxy-alpha-D-ribose 1-phosphate + thymine [RHEA:16037]
